A KEGG organism pathway
Organism: Montipora foliosa (Eukaryotes > Animals > other Eumetazoa > Cnidarians)
Derived from the reference map by orthology, which does not show that the pathway is active here.
Only part of this genome's gene assignments is listed here.

[Reaction sequence 1 (genes listed for only part of it)]
1. (Gal)2 (GlcA)1 (Xyl)1 (Ser)1 => (Gal)2 (GalNAc)1 (GlcA)1 (Xyl)1 (Ser)1. Reaction R05929.
2. (Gal)2 (GalNAc)1 (GlcA)1 (Xyl)1 (Ser)1 => (Gal)2 (GalNAc)1 (GlcA)2 (Xyl)1 (Ser)1. UDP-D-glucuronate + G00158 <=> UDP + G00159 (R05931, EC 2.4.1.226). Catalysed by chondroitin polymerizing factor: 137968048.
3. (Gal)2 (GalNAc)1 (GlcA)2 (Xyl)1 (Ser)1 => (Gal)2 (GalNAc)2 (GlcA)2 (Xyl)1 (Ser)1. UDP-N-acetyl-D-galactosamine + G00159 <=> UDP + G00160 (R05932, EC 2.4.1.175). Catalysed by chondroitin polymerizing factor: 137968048.

[Reaction sequence 2 (genes listed for only part of it)]
1. [Protein]-L-serine => (Xyl)1 (Ser)1. UDP-D-xylose + [Protein]-L-serine <=> UDP + G00154 (R05925, EC 2.4.2.26). Catalysed by protein xylosyltransferase: 137970892.
2. (Xyl)1 (Ser)1 => (Gal)1 (Xyl)1 (Ser)1. UDP-D-galactose + G00154 <=> UDP + G00155 (R05926, EC 2.4.1.133). Catalysed by xylosylprotein 4-beta-galactosyltransferase: 138007172.
3. (Gal)1 (Xyl)1 (Ser)1 => (Gal)2 (Xyl)1 (Ser)1. Reaction R05927.
4. (Gal)2 (Xyl)1 (Ser)1 => (Gal)2 (GlcA)1 (Xyl)1 (Ser)1. UDP-D-glucuronate + G00156 <=> UDP + G00157 (R05928, EC 2.4.1.135). Catalysed by galactosylgalactosylxylosylprotein 3-beta-glucuronosyltransferase 3: 138006695.

[Further reactions]
* Chondroitin <=> Dermatan (R04104, EC 5.1.3.19). Catalysed by chondroitin-glucuronate 5-epimerase: 137985423.

[Other genes on the map]
* 137973628: carbohydrate sulfotransferase 11-like [K01017; EC 2.8.2.5]
* 137975065: carbohydrate sulfotransferase 11-like [K01017; EC 2.8.2.5]
* 137993307: carbohydrate sulfotransferase 11-like isoform X1 [K01017; EC 2.8.2.5]
* 137998850: carbohydrate sulfotransferase 11-like isoform X1 [K01017; EC 2.8.2.5]
* 137999356: carbohydrate sulfotransferase 11-like [K01017; EC 2.8.2.5]
* 137994404: dermatan/chondrotin sulfate uronyl 2-O-sulfotransferase UST [K03193; EC 2.8.2.-]
* 137990878: carbohydrate sulfotransferase 11-like [K07779; EC 2.8.2.5]
* 137990823: carbohydrate sulfotransferase 11-like isoform X1 [K08105; EC 2.8.2.35]
* 138000205: carbohydrate sulfotransferase 14-like [K08105; EC 2.8.2.35]

This pathway is Glycosaminoglycan biosynthesis - chondroitin sulfate / dermatan sulfate - Montipora foliosa.
KEGG pathway mfoo00532
Class: Metabolism > Glycan biosynthesis and metabolism

[Modules complete in this genome]
* Glycosaminoglycan biosynthesis, chondroitin sulfate backbone (M00058)
